Pathway: Calcium signaling pathway - Vicugna pacos (alpaca)
KEGG pathway vpc04020
Organism: Vicugna pacos (alpaca) (Eukaryotes > Animals > Mammals > Artiodactyla)
The steps and any description are KEGG's general ones. This genome's genes are matched to them by orthology.
Class: Environmental Information Processing > Signal transduction

Ca2+ that enters the cell from the outside is a principal source of signal Ca2+. Entry of Ca2+ is driven by the presence of a large electrochemical gradient across the plasma membrane. Cells use this external source of signal Ca2+ by activating various entry channels with widely different properties. The voltage-operated channels (VOCs) are found in excitable cells and generate the rapid Ca2+ fluxes that control fast cellular processes. There are many other Ca2+-entry channels, such as the receptor-operated channels (ROCs), for example the NMDA (N-methyl-D-aspartate) receptors (NMDARs) that respond to glutamate. There also are second-messenger-operated channels (SMOCs) and store-operated channels (SOCs). The other principal source of Ca2+ for signalling is the internal stores that are located primarily in the endoplasmic/sarcoplasmic reticulum (ER/SR), in which inositol-1,4,5-trisphosphate receptors (IP3Rs) or ryanodine receptors (RYRs) regulate the release of Ca2+. The principal activator of these channels is Ca2+ itself and this process of Ca2+-induced Ca2+ release is central to the mechanism of Ca2+ signalling. Various second messengers or modulators also control the release of Ca2+. IP3, which is generated by pathways using different isoforms of phospholipase C (PLCbeta, delta, epsilon, gamma and zeta), regulates the IP3Rs. Cyclic ADP-ribose (cADPR) releases Ca2+ via RYRs. Nicotinic acid adenine dinucleotide phosphate (NAADP) may activate a distinct Ca2+ release mechanism on separate acidic Ca2+ stores. Ca2+ release via the NAADP-sensitive mechanism may also feedback onto either RYRs or IP3Rs. cADPR and NAADP are generated by CD38. This enzyme might be sensitive to the cellular metabolism, as ATP and NADH inhibit it. The influx of Ca2+ from the environment or release from internal stores causes a very rapid and dramatic increase in cytoplasmic calcium concentration, which has been widely exploited for signal transduction. Some proteins, such as troponin C (TnC) involved in muscle contraction, directly bind to and sense Ca2+. However, in other cases Ca2+ is sensed through intermediate calcium sensors such as calmodulin (CALM).

Interactions and regulation (reference wiring, genes placed by orthology):
* SLC8A3/SLC8A1 is linked to Sodium cation and Calcium cation (relation type not given).
* Calcium cation is linked to PLCD3/PLCD1/PLCD4 and MCU (relation type not given).
* PLCD3/PLCD1/PLCD4 is linked to ITPR1/ITPR2/ITPR3 via D-myo-Inositol 1,4,5-trisphosphate.
* PLCD3/PLCD1/PLCD4 is linked to PRKCA/PRKCB/PRKCG via Diacylglycerol.
* ITPR1/ITPR2/ITPR3 is linked to Calcium cation (relation type not given).
* PRKCA/PRKCB/PRKCG is linked to Calcium cation (relation type not given).
* CHRM1 group (CHRM1, CHRM3, CHRM5, ADRB1, ADRB2, ADRB3, DRD1, HRH2, HTR4, HTR5A, HTR6, HTR7, ADORA2A, ADORA2B, DRD5, 102535187 [HTR5]) activates GNAS/GNAL/102533381 [GNAS].
* GNAS/GNAL/102533381 [GNAS] activates ADCY1 group (ADCY1, ADCY2, ADCY3, ADCY4, ADCY7, ADCY8, ADCY9).
* ADCY1 group is linked to PRKACB/PRKACA via 3',5'-Cyclic AMP.
* PRKACB/PRKACA inhibits PLN by phosphorylation.
* PLN inhibits ATP2A3/ATP2A1/ATP2A2.
* ATP2A3/ATP2A1/ATP2A2 is linked to Calcium cation (relation type not given).
* ATP2B1 group (ATP2B1, ATP2B3, ATP2B4, ATP2B2) is linked to Calcium cation (relation type not given).
* STIM1/STIM2 activates ORAI1/ORAI2/ORAI3.
* ORAI1/ORAI2/ORAI3 is linked to Calcium cation (relation type not given).
* SLN group (SLN, MRLN, ARLN, ERLN) inhibits ATP2A3/ATP2A1/ATP2A2.
* The complex of VDAC1/VDAC2/VDAC3 + PPIF + SLC25A31 group (SLC25A31, SLC25A6, SLC25A4, 102540562 [SLC25A4S]) is linked to Calcium cation (relation type not given).
* TNNC1/TNNC2 is linked to Calcium cation (relation type not given).
* CACNA1C group (CACNA1C, CACNA1D, CACNA1F, CACNA1S) is linked to Calcium cation (relation type not given).
* CACNA1C group activates RYR1/RYR2/RYR3.
* RYR1/RYR2/RYR3 is linked to Calcium cation (relation type not given).
* CACNA1A/CACNA1B/CACNA1E is linked to Calcium cation (relation type not given).
* CACNA1G/CACNA1H/CACNA1I is linked to Calcium cation (relation type not given).
* CHRNA7 group (CHRNA7, GRIN1, GRIN2A, GRIN2B, GRIN2C, GRIN2D, GRIN3A, GRIN3B, P2RX1, P2RX2, P2RX3, P2RX4, P2RX5, P2RX6, P2RX7) is linked to Calcium cation (relation type not given).
* HRC binds TRDN.
* HRC binds ATP2A3/ATP2A1/ATP2A2.
* PHKG2 group (PHKG2, PHKG1, PHKA1, PHKB, PHKA2) binds CALM2 group (CALM2, CALM3, CALM1, CALML5, CALML4, 102532310 [CALM]).
* CALM2 group activates MYLK4 group (MYLK4, MYLK2, MYLK, MYLK3), PDE1C/PDE1B/PDE1A and ADCY1/ADCY3/ADCY8.
* CALM2 group is linked to Calcium cation (relation type not given).
* CALM2 group binds NOS1/NOS2/NOS3.
* PPP3CA group (PPP3CA, PPP3CB, PPP3CC, PPP3R2) binds CALM2 group.
* PPP3CA group activates NFATC1 group (NFATC1, NFATC2, NFATC3, NFATC4) and TFEB by dephosphorylation.
* CAMK1D group (CAMK1D, CAMK1, CAMK1G, CAMK2B, CAMK2G, CAMK2D, CAMK2A, CAMK4) binds CALM2 group.
* EGF group (EGF, TGFA, PDGFA, PDGFB, PDGFD, PDGFC, FGF1, FGF2, FGF17, FGF5, FGF7, FGF8, FGF20, FGF18, FGF10, FGF9, FGF3, FGF6, FGF4, FGF19, FGF21, FGF23, VEGFA, VEGFB, VEGFD, VEGFC, NGF, HGF, MST1, GDNF) activates EGFR group (EGFR, ERBB2, ERBB3, ERBB4, PDGFRA, PDGFRB, FGFR1, FGFR2, FGFR3, FGFR4, FLT1, FLT4, KDR, NTRK1, NTRK2, NTRK3, MET, MST1R, RET).
* EGFR group activates PLCG1/PLCG2.
* PLCG1/PLCG2 is linked to ITPR1/ITPR2/ITPR3 via D-myo-Inositol 1,4,5-trisphosphate.
* PLCG1/PLCG2 is linked to PRKCA/PRKCB/PRKCG via Diacylglycerol.
* F2R group (F2R, BDKRB1, BDKRB2, CHRM1, CHRM2, CHRM3, ADRA1A, ADRA1B, ADRA1D, HRH1, HTR2B, HTR2C, HTR2A, AGTR1, GRPR, CCKAR, CCKBR, CXCR4, EDNRA, EDNRB, NTSR1, TACR1, TACR2, TACR3, AVPR1A, AVPR1B, LHCGR, PTGER3, PTGFR, TBXA2R, PTAFR, TRHR, LTB4R2, CYSLTR1, CYSLTR2, GRM1, GRM5, 102535772 [TRHR], 102536484 [TRHR]) activates GNA11 group (GNA11, GNA14, GNA15, 102536841 [GNAQ]).
* GNA11 group activates PLCB1 group (PLCB1, PLCB4, PLCB2, PLCB3).
* PLCB1 group is linked to ITPR1/ITPR2/ITPR3 via D-myo-Inositol 1,4,5-trisphosphate.
* PLCB1 group is linked to PRKCA/PRKCB/PRKCG via Diacylglycerol.
* 116278047 [TRAV]/116280840 [TRAV] activates PLCG1/PLCG2.
* PLCE1 is linked to ITPR1/ITPR2/ITPR3 via D-myo-Inositol 1,4,5-trisphosphate.
* PLCE1 is linked to PRKCA/PRKCB/PRKCG via Diacylglycerol.
* PLCE1 is linked to 3',5'-Cyclic AMP (relation type not given).
* PLCZ1 is linked to ITPR1/ITPR2/ITPR3 via D-myo-Inositol 1,4,5-trisphosphate.
* PLCZ1 is linked to PRKCA/PRKCB/PRKCG via Diacylglycerol.
* CASQ1/CASQ2 binds the complex of TRDN + ASPH + RYR1/RYR2/RYR3.
* PTK2B is linked to Calcium cation (relation type not given).
* CD38 is linked to RYR1/RYR2/RYR3 via Cyclic ADP-ribose.
* CD38 is linked to ATP and NADH (relation type not given).
* CD38 is linked to TPCN1/TPCN2 via Nicotinic acid adenine dinucleotide phosphate.
* TPCN1/TPCN2 is linked to Calcium cation (relation type not given).
* SPHK2/SPHK1 is linked to Sphingosine 1-phosphate (relation type not given).
* 1-Phosphatidyl-1D-myo-inositol 3,5-bisphosphate is linked to TPCN1/TPCN2 and MCOLN1/MCOLN2/MCOLN3 (relation type not given).
* MCOLN1/MCOLN2/MCOLN3 is linked to Calcium cation (relation type not given).
* ITPKB/ITPKA/ITPKC is linked to Calcium cation (relation type not given).

Genes:
* ASPH (102540227): aspartyl/asparaginyl beta-hydroxylase isoform X3 [K00476; EC 1.14.11.16]
* PHKG2 (102526926): phosphorylase b kinase gamma catalytic chain, liver/testis isoform [K00871; EC 2.7.11.19]
* PHKG1 (102535063): phosphorylase b kinase gamma catalytic chain, skeletal muscle/heart isoform [K00871; EC 2.7.11.19]
* MYLK4 (102527878): myosin light chain kinase family member 4 isoform X6 [K00907; EC 2.7.11.18]
* MYLK2 (102530698): myosin light chain kinase 2, skeletal/cardiac muscle isoform X1 [K00907; EC 2.7.11.18]
* MYLK (102531913): myosin light chain kinase, smooth muscle isoform X7 [K00907; EC 2.7.11.18]
* MYLK3 (102532937): myosin light chain kinase 3 isoform X1 [K00907; EC 2.7.11.18]
* ITPKB (102525335): inositol-trisphosphate 3-kinase B [K00911; EC 2.7.1.127]
* ITPKA (102527370): inositol-trisphosphate 3-kinase A [K00911; EC 2.7.1.127]
* ITPKC (102541922): inositol-trisphosphate 3-kinase C [K00911; EC 2.7.1.127]
* PLCG1 (102542680): 1-phosphatidylinositol 4,5-bisphosphate phosphodiesterase gamma-1 isoform X1 [K01116; EC 3.1.4.11]
* CD38 (102538359): ADP-ribosyl cyclase/cyclic ADP-ribose hydrolase 1 [K01242; EC 3.2.2.6, 2.4.99.20]
* CALM2 (102531096): calmodulin-2 [K02183]
* 102532310: calmodulin-like [K02183]
* CALM3 (102533842): calmodulin-3 [K02183]
* CALM1 (102539425): calmodulin-1 [K02183]
* CALML5 (102542241): calmodulin-like protein 5 [K02183]
* CALML4 (102544854): LOW QUALITY PROTEIN: calmodulin-like protein 4 [K02183]
* NGF (102536531): beta-nerve growth factor isoform X1 [K02582]
* PRKCA (102541926): protein kinase C alpha type isoform X2 [K02677; EC 2.7.11.13]
* NTRK1 (102543920): high affinity nerve growth factor receptor [K03176; EC 2.7.10.1]
* F2R (102544814): proteinase-activated receptor 1 [K03914]
* BDKRB1 (102537428): B1 bradykinin receptor [K03915]
* BDKRB2 (102537675): B2 bradykinin receptor [K03916]
* CHRM1 (102534636): muscarinic acetylcholine receptor M1 [K04129]
* CHRM2 (102543989): muscarinic acetylcholine receptor M2 [K04130]
* CHRM3 (102538039): muscarinic acetylcholine receptor M3 [K04131]
* CHRM5 (102533892): muscarinic acetylcholine receptor M5 [K04133]
* ADRA1A (102536724): LOW QUALITY PROTEIN: alpha-1A adrenergic receptor [K04135]
* ADRA1B (102530039): alpha-1B adrenergic receptor [K04136]
* ADRA1D (102539908): LOW QUALITY PROTEIN: alpha-1D adrenergic receptor [K04137]
* ADRB1 (116282527): beta-1 adrenergic receptor [K04141]
* ADRB2 (102527743): beta-2 adrenergic receptor [K04142]
* ADRB3 (102546133): beta-3 adrenergic receptor [K04143]
* DRD1 (102535792): D(1A) dopamine receptor [K04144]
* HRH1 (102525124): histamine H1 receptor [K04149]
* HRH2 (102535547): histamine H2 receptor [K04150]
* HTR2B (102526966): 5-hydroxytryptamine receptor 2B [K04157]
* HTR2C (102532750): 5-hydroxytryptamine receptor 2C [K04157]
* HTR2A (107034068): 5-hydroxytryptamine receptor 2A [K04157]
* HTR4 (102528004): 5-hydroxytryptamine receptor 4 isoform X1 [K04160]
* 102535187: 5-hydroxytryptamine receptor 5B [K04161]
* HTR5A (102545659): 5-hydroxytryptamine receptor 5A [K04161]
* HTR6 (102542903): 5-hydroxytryptamine receptor 6 [K04162]
* HTR7 (102527153): 5-hydroxytryptamine receptor 7 [K04163]
* AGTR1 (102531032): type-1 angiotensin II receptor [K04166]
* GRPR (102535233): gastrin-releasing peptide receptor [K04169]
* CXCR4 (102542727): C-X-C chemokine receptor type 4 [K04189]
* CCKAR (102545211): cholecystokinin receptor type A [K04194]
* CCKBR (102534245): gastrin/cholecystokinin type B receptor isoform X1 [K04195]
* EDNRA (102532545): endothelin-1 receptor [K04197]
* EDNRB (102528383): endothelin receptor type B [K04198]
* NTSR1 (102527852): neurotensin receptor type 1 [K04211]
* TACR1 (102541807): substance-P receptor [K04222]
* TACR2 (102529881): substance-K receptor [K04223]
* TACR3 (102535208): neuromedin-K receptor [K04224]
* AVPR1A (102539474): vasopressin V1a receptor [K04226]
* AVPR1B (102539943): vasopressin V1b receptor [K04227]
* LHCGR (102540092): lutropin-choriogonadotropic hormone receptor [K04248]
* PTGER3 (102525936): prostaglandin E2 receptor EP3 subtype isoform X3 [K04260]
* PTGFR (102529947): prostaglandin F2-alpha receptor [K04262]
* TBXA2R (102536661): thromboxane A2 receptor [K04264]
* ADORA2A (102544615): adenosine receptor A2a [K04266]
* ADORA2B (102543510): adenosine receptor A2b [K04267]
* PTAFR (102537590): platelet-activating factor receptor [K04279]
* TRHR (102527859): thyrotropin-releasing hormone receptor [K04282]
* 102535772: LOW QUALITY PROTEIN: uncharacterized protein LOC102535772 [K04282]
* 102536484: thyrotropin-releasing hormone receptor-like [K04282]
* LTB4R2 (102529102): LOW QUALITY PROTEIN: leukotriene B4 receptor 2 [K04297]
* CYSLTR1 (102540376): cysteinyl leukotriene receptor 1 [K04322]
* CYSLTR2 (102544847): cysteinyl leukotriene receptor 2 [K04323]
* CACNA1A (102529757): LOW QUALITY PROTEIN: voltage-dependent P/Q-type calcium channel subunit alpha-1A [K04344]
* PRKACB (102528179): cAMP-dependent protein kinase catalytic subunit beta isoform X1 [K04345; EC 2.7.11.11]
* PRKACA (102534902): cAMP-dependent protein kinase catalytic subunit alpha [K04345; EC 2.7.11.11]
* PPP3CA (102525703): serine/threonine-protein phosphatase 2B catalytic subunit alpha isoform isoform X1 [K04348; EC 3.1.3.16]
* PPP3CB (102540381): serine/threonine-protein phosphatase 2B catalytic subunit beta isoform isoform X3 [K04348; EC 3.1.3.16]
* PPP3CC (102543544): serine/threonine-protein phosphatase 2B catalytic subunit gamma isoform isoform X2 [K04348; EC 3.1.3.16]
* EGF (102537002): pro-epidermal growth factor isoform X1 [K04357]
* FGF17 (102526357): fibroblast growth factor 17 isoform X1 [K04358]
* FGF5 (102526479): LOW QUALITY PROTEIN: fibroblast growth factor 5 [K04358]
* FGF7 (102526553): fibroblast growth factor 7 isoform X1 [K04358]
* FGF8 (102529965): fibroblast growth factor 8 [K04358]
* FGF20 (102532219): fibroblast growth factor 20 [K04358]
* FGF18 (102537184): fibroblast growth factor 18 [K04358]
* FGF10 (102540242): fibroblast growth factor 10 [K04358]
* FGF9 (102540933): fibroblast growth factor 9 [K04358]
* FGF3 (102541492): fibroblast growth factor 3 [K04358]
* FGF6 (102544431): fibroblast growth factor 6 [K04358]
* FGF4 (116285447): LOW QUALITY PROTEIN: fibroblast growth factor 4 [K04358]
* PDGFA (102532201): platelet-derived growth factor subunit A isoform X1 [K04359]
* NTRK2 (102536840): BDNF/NT-3 growth factors receptor isoform X1 [K04360; EC 2.7.10.1]
* EGFR (102538051): LOW QUALITY PROTEIN: epidermal growth factor receptor [K04361; EC 2.7.10.1]
* FGFR1 (102531272): fibroblast growth factor receptor 1 isoform X3 [K04362; EC 2.7.10.1]
* PDGFRA (102528303): platelet-derived growth factor receptor alpha [K04363; EC 2.7.10.1]
* NFATC1 (102543250): LOW QUALITY PROTEIN: nuclear factor of activated T-cells, cytoplasmic 1 [K04446]
* CAMK2B (102536144): calcium/calmodulin-dependent protein kinase type II subunit beta isoform X1 [K04515; EC 2.7.11.17]
* CAMK2G (102541361): calcium/calmodulin-dependent protein kinase type II subunit gamma [K04515; EC 2.7.11.17]
* CAMK2D (102543778): calcium/calmodulin-dependent protein kinase type II subunit delta isoform X3 [K04515; EC 2.7.11.17]
* CAMK2A (102544405): calcium/calmodulin-dependent protein kinase type II subunit alpha isoform X1 [K04515; EC 2.7.11.17]
* GRM1 (102535537): metabotropic glutamate receptor 1 [K04603]
* GRM5 (102543854): metabotropic glutamate receptor 5 [K04604]
* GNAS (102528916): LOW QUALITY PROTEIN: neuroendocrine secretory protein 55 [K04632]
* 102533381: LOW QUALITY PROTEIN: guanine nucleotide-binding protein G(s) subunit alpha isoforms XLas [K04632]
* GNAL (102536691): guanine nucleotide-binding protein G(olf) subunit alpha [K04633]
* 102536841: guanine nucleotide-binding protein G(q) subunit alpha [K04634]
* GNA11 (116276519): guanine nucleotide-binding protein subunit alpha-11 [K04635]
* GNA14 (102525633): guanine nucleotide-binding protein subunit alpha-14 [K04636]
* GNA15 (102538858): guanine nucleotide-binding protein subunit alpha-15 [K04637]
* SPHK2 (102525050): sphingosine kinase 2 isoform X2 [K04718; EC 2.7.1.91]
* SPHK1 (102533298): sphingosine kinase 1 isoform X1 [K04718; EC 2.7.1.91]
* CHRNA7 (102528718): neuronal acetylcholine receptor subunit alpha-7 [K04809]
* CACNA1B (102539072): LOW QUALITY PROTEIN: voltage-dependent N-type calcium channel subunit alpha-1B [K04849]
* CACNA1C (102538871): LOW QUALITY PROTEIN: voltage-dependent L-type calcium channel subunit alpha-1C [K04850]
* CACNA1D (102539274): voltage-dependent L-type calcium channel subunit alpha-1D isoform X1 [K04851]
* CACNA1E (102526462): voltage-dependent R-type calcium channel subunit alpha-1E [K04852]
* CACNA1F (102540844): voltage-dependent L-type calcium channel subunit alpha-1F isoform X1 [K04853]
* CACNA1G (102538143): voltage-dependent T-type calcium channel subunit alpha-1G isoform X3 [K04854]
* CACNA1H (102530879): voltage-dependent T-type calcium channel subunit alpha-1H isoform X4 [K04855]
* CACNA1I (102530727): LOW QUALITY PROTEIN: voltage-dependent T-type calcium channel subunit alpha-1I [K04856]
* CACNA1S (102528399): LOW QUALITY PROTEIN: voltage-dependent L-type calcium channel subunit alpha-1S [K04857]
* ITPR1 (102535688): LOW QUALITY PROTEIN: inositol 1,4,5-trisphosphate receptor type 1 [K04958]
* ITPR2 (102529461): inositol 1,4,5-trisphosphate receptor type 2 [K04959]
* ITPR3 (102527986): inositol 1,4,5-trisphosphate receptor type 3 isoform X1 [K04960]
* RYR1 (102525492): ryanodine receptor 1 [K04961]
* RYR2 (102537530): ryanodine receptor 2 [K04962]
* RYR3 (102529827): ryanodine receptor 3 [K04963]
* MCOLN1 (102527057): mucolipin 1 [K04992]
* MCOLN2 (102525451): mucolipin 2 [K04993]
* MCOLN3 (102525038): mucolipin 3 [K04994]
* ERBB2 (102539783): LOW QUALITY PROTEIN: receptor tyrosine-protein kinase erbB-2 [K05083; EC 2.7.10.1]
* ERBB3 (102541044): receptor tyrosine-protein kinase erbB-3 isoform X1 [K05084; EC 2.7.10.1]
* ERBB4 (102544772): receptor tyrosine-protein kinase erbB-4 isoform X1 [K05085; EC 2.7.10.1]
* PDGFRB (102545129): platelet-derived growth factor receptor beta [K05089; EC 2.7.10.1]
* FGFR2 (102535372): fibroblast growth factor receptor 2 [K05093; EC 2.7.10.1]
* FGFR3 (102531487): fibroblast growth factor receptor 3 isoform X6 [K05094; EC 2.7.10.1]
* FGFR4 (102531088): fibroblast growth factor receptor 4 isoform X1 [K05095; EC 2.7.10.1]
* FLT1 (102530642): vascular endothelial growth factor receptor 1 [K05096; EC 2.7.10.1]
* FLT4 (102527355): LOW QUALITY PROTEIN: vascular endothelial growth factor receptor 3 [K05097; EC 2.7.10.1]
* KDR (102537256): vascular endothelial growth factor receptor 2 [K05098; EC 2.7.10.1]
* MET (102538354): hepatocyte growth factor receptor isoform X3 [K05099; EC 2.7.10.1]
* MST1R (102539194): macrophage-stimulating protein receptor isoform X4 [K05100; EC 2.7.10.1]
* NTRK3 (102530056): NT-3 growth factor receptor isoform X2 [K05101; EC 2.7.10.1]
* RET (102542942): proto-oncogene tyrosine-protein kinase receptor Ret [K05126; EC 2.7.10.1]
* GRIN1 (102542783): glutamate receptor ionotropic, NMDA 1 [K05208]
* GRIN2A (102528001): glutamate receptor ionotropic, NMDA 2A [K05209]
* GRIN2B (102537026): glutamate receptor ionotropic, NMDA 2B [K05210]
* GRIN2C (102527963): glutamate receptor ionotropic, NMDA 2C [K05211]
* GRIN2D (102532699): glutamate receptor ionotropic, NMDA 2D [K05212]
* GRIN3A (102543122): glutamate receptor ionotropic, NMDA 3A [K05213]
* GRIN3B (102529035): glutamate receptor ionotropic, NMDA 3B [K05214]
* P2RX1 (102528861): P2X purinoceptor 1 [K05215]
* P2RX2 (102536188): P2X purinoceptor 2 [K05216]
* P2RX3 (102526329): P2X purinoceptor 3 [K05217]
* P2RX4 (102532106): P2X purinoceptor 4 isoform X1 [K05218]
* P2RX5 (102524825): P2X purinoceptor 5 isoform X1 [K05219]
* P2RX7 (102538153): P2X purinoceptor 7 [K05220]
* P2RX6 (102535237): P2X purinoceptor 6 [K05221]
* VEGFA (102536403): vascular endothelial growth factor A isoform X1 [K05448]
* VEGFD (102525139): vascular endothelial growth factor D [K05449]
* VEGFC (102543259): vascular endothelial growth factor C isoform X1 [K05449]
* PDGFD (102539007): platelet-derived growth factor D isoform X1 [K05450]
* PDGFC (102541506): platelet-derived growth factor C isoform X1 [K05450]
* GDNF (102532449): glial cell line-derived neurotrophic factor isoform X1 [K05452]
* HGF (102532383): hepatocyte growth factor [K05460]
* DRD5 (102524750): D(1B) dopamine receptor [K05840]
* SLC8A3 (102536900): solute carrier family 8 (sodium/calcium exchanger) [K05849]
* SLC8A1 (102540340): solute carrier family 8 (sodium/calcium exchanger) [K05849]
* ATP2B1 (102525650): plasma membrane calcium-transporting ATPase 1 isoform X2 [K05850; EC 7.2.2.10]
* ATP2B3 (102529013): LOW QUALITY PROTEIN: plasma membrane calcium-transporting ATPase 3 [K05850; EC 7.2.2.10]
* ATP2B4 (102536572): plasma membrane calcium-transporting ATPase 4 isoform X1 [K05850; EC 7.2.2.10]
* ATP2B2 (102542706): plasma membrane calcium-transporting ATPase 2 [K05850; EC 7.2.2.10]
* PLN (102526032): cardiac phospholamban [K05852]
* ATP2A3 (102528424): sarcoplasmic/endoplasmic reticulum calcium ATPase 3 isoform X1 [K05853; EC 7.2.2.10]
* ATP2A1 (102532821): sarcoplasmic/endoplasmic reticulum calcium ATPase 1 isoform X1 [K05853; EC 7.2.2.10]
* ATP2A2 (102537306): sarcoplasmic/endoplasmic reticulum calcium ATPase 2 isoform X1 [K05853; EC 7.2.2.10]
* PLCD3 (102530422): 1-phosphatidylinositol 4,5-bisphosphate phosphodiesterase delta-3 isoform X1 [K05857; EC 3.1.4.11]
* PLCD1 (102538037): 1-phosphatidylinositol 4,5-bisphosphate phosphodiesterase delta-1 [K05857; EC 3.1.4.11]
* PLCD4 (102538257): 1-phosphatidylinositol 4,5-bisphosphate phosphodiesterase delta-4 isoform X1 [K05857; EC 3.1.4.11]
* PLCB1 (102529315): 1-phosphatidylinositol 4,5-bisphosphate phosphodiesterase beta-1 isoform X1 [K05858; EC 3.1.4.11]
* PLCB4 (102529761): 1-phosphatidylinositol 4,5-bisphosphate phosphodiesterase beta-4 isoform X2 [K05858; EC 3.1.4.11]
* PLCB2 (102531845): 1-phosphatidylinositol 4,5-bisphosphate phosphodiesterase beta-2 [K05858; EC 3.1.4.11]
* PLCB3 (102538560): LOW QUALITY PROTEIN: 1-phosphatidylinositol 4,5-bisphosphate phosphodiesterase beta-3 [K05858; EC 3.1.4.11]
* PLCG2 (102540897): 1-phosphatidylinositol 4,5-bisphosphate phosphodiesterase gamma-2 isoform X1 [K05859; EC 3.1.4.11]
* PLCE1 (102542888): 1-phosphatidylinositol 4,5-bisphosphate phosphodiesterase epsilon-1 isoform X1 [K05860; EC 3.1.4.11]
* PLCZ1 (102527359): 1-phosphatidylinositol 4,5-bisphosphate phosphodiesterase zeta-1 isoform X1 [K05861; EC 3.1.4.11]
* VDAC1 (102538007): voltage-dependent anion-selective channel protein 1 [K05862]
* SLC25A31 (102539023): ADP/ATP translocase 4 [K05863]
* 102540562: LOW QUALITY PROTEIN: ADP/ATP translocase 2-like [K05863]
* SLC25A6 (102541487): ADP/ATP translocase 3 [K05863]
* SLC25A4 (102542346): ADP/ATP translocase 1 [K05863]
* TNNC1 (102533609): troponin C, slow skeletal and cardiac muscles [K05865]
* CAMK4 (102539084): calcium/calmodulin-dependent protein kinase type IV isoform X2 [K05869; EC 2.7.11.17]
* PTK2B (102535738): protein-tyrosine kinase 2-beta isoform X1 [K05871; EC 2.7.10.2]
* PPP3R2 (102538751): calcineurin subunit B type 2 [K06268]
* PHKA1 (102529923): phosphorylase b kinase regulatory subunit alpha, skeletal muscle isoform isoform X1 [K07190]
* PHKB (102538163): phosphorylase b kinase regulatory subunit beta isoform X1 [K07190]
* PHKA2 (102542194): phosphorylase b kinase regulatory subunit alpha, liver isoform [K07190]
* ADCY1 (102538400): LOW QUALITY PROTEIN: adenylate cyclase type 1 [K08041; EC 4.6.1.1]
* ADCY2 (102539698): adenylate cyclase type 2 isoform X1 [K08042; EC 4.6.1.1]
* ADCY3 (102536207): adenylate cyclase type 3 isoform X5 [K08043; EC 4.6.1.1]
* ADCY4 (102544207): adenylate cyclase type 4 [K08044; EC 4.6.1.1]
* ADCY7 (102529498): adenylate cyclase type 7 isoform X2 [K08047; EC 4.6.1.1]
* ADCY8 (102543885): adenylate cyclase type 8 isoform X1 [K08048; EC 4.6.1.1]
* ADCY9 (102535401): adenylate cyclase type 9 [K08049; EC 4.6.1.1]
* TGFA (102525265): protransforming growth factor alpha [K08774]
* CAMK1D (102525948): calcium/calmodulin-dependent protein kinase type 1D isoform X1 [K08794; EC 2.7.11.17]
* CAMK1 (102529759): calcium/calmodulin-dependent protein kinase type 1 isoform X1 [K08794; EC 2.7.11.17]
* CAMK1G (102545162): calcium/calmodulin-dependent protein kinase type 1G isoform X2 [K08794; EC 2.7.11.17]
* PPIF (102525135): peptidyl-prolyl cis-trans isomerase F, mitochondrial [K09565; EC 5.2.1.8]
* 116278047: uncharacterized protein LOC116278047 [K10784]
* 116280840: LOW QUALITY PROTEIN: uncharacterized protein LOC116280840 [K10784]
* TNNC2 (102531852): troponin C, skeletal muscle [K12042]
* NOS1 (102542069): nitric oxide synthase, brain isoform X1 [K13240; EC 1.14.13.39]
* NOS2 (102534932): nitric oxide synthase, inducible isoform X2 [K13241; EC 1.14.13.39]
* NOS3 (102536194): nitric oxide synthase, endothelial [K13242; EC 1.14.13.39]
* PDE1C (102525353): calcium/calmodulin-dependent 3',5'-cyclic nucleotide phosphodiesterase 1C isoform X7 [K13755; EC 3.1.4.17]
* PDE1B (102530617): calcium/calmodulin-dependent 3',5'-cyclic nucleotide phosphodiesterase 1B isoform X1 [K13755; EC 3.1.4.17]
* PDE1A (102541146): calcium/calmodulin-dependent 3',5'-cyclic nucleotide phosphodiesterase 1A isoform X1 [K13755; EC 3.1.4.17]
* TPCN2 (102529429): two pore calcium channel protein 2 [K14077]
* VDAC2 (102540832): voltage-dependent anion-selective channel protein 2 [K15040]
* VDAC3 (102527881): voltage-dependent anion-selective channel protein 3 isoform X1 [K15041]
* TFEB (102528493): transcription factor EB [K15590]
* ORAI1 (102534427): calcium release-activated calcium channel protein 1 [K16056]
* ORAI2 (102528417): calcium release-activated calcium channel protein 2 [K16057]
* ORAI3 (102525262): calcium release-activated calcium channel protein 3 [K16058]
* STIM1 (102540212): stromal interaction molecule 1 [K16059]
* VEGFB (102536226): vascular endothelial growth factor B isoform X1 [K16858]
* TPCN1 (102539488): two pore calcium channel protein 1 [K16896]
* NFATC2 (102541219): nuclear factor of activated T-cells, cytoplasmic 2 [K17332]
* NFATC3 (102529936): nuclear factor of activated T-cells, cytoplasmic 3 [K17333]
* NFATC4 (102544740): nuclear factor of activated T-cells, cytoplasmic 4 [K17334]
* PDGFB (102530206): platelet-derived growth factor subunit B [K17386]
* STIM2 (102527930): stromal interaction molecule 2 [K18196]
* FGF1 (102536166): fibroblast growth factor 1 isoform X1 [K18496]
* FGF2 (102536146): fibroblast growth factor 2 [K18497]
* PRKCB (102526158): protein kinase C beta type isoform X1 [K19662; EC 2.7.11.13]
* PRKCG (102542323): protein kinase C gamma type [K19663; EC 2.7.11.13]
* MCU (102527510): calcium uniporter protein, mitochondrial [K20858]
* FGF23 (102542330): fibroblast growth factor 23 [K22428]
* FGF21 (102545650): fibroblast growth factor 21 [K22429]
* FGF19 (102540992): fibroblast growth factor 19 [K22603]
* SLN (107034916): sarcolipin [K22642]
* MRLN (107034017): myoregulin [K22643]
* MST1 (102545070): hepatocyte growth factor-like protein [K23441]
* CASQ2 (102537171): calsequestrin 2 [K23445]
* TRDN (102531094): triadin [K23449]
* HRC (102528114): sarcoplasmic reticulum histidine-rich calcium-binding protein [K23450]
* CASQ1 (102543021): calsequestrin 1 [K23468]
* ARLN (102525830): another-regulin [K26467]
* ERLN (102535130): endoregulin [K26468]
